L-lysine biosynthesis via DAP pathway in Zoogloea ramigera

Class: Amino-acid biosynthesis. Proteins placed by automatic annotation (unreviewed entries).

Sub-pathway: (S)-tetrahydrodipicolinate from L-aspartate
Step 1 of 4: aspartate kinase (EC 2.7.2.4). Genes: ZRA01_08690 (A0A4Y4CR78)
  L-aspartate + ATP = 4-phospho-L-aspartate + ADP [RHEA:23776]
Step 2 of 4: aspartate-semialdehyde dehydrogenase (EC 1.2.1.11). Genes: asd (ZRA01_05930, A0A4Y4CVA3)
  L-aspartate 4-semialdehyde + phosphate + NADP(+) = 4-phospho-L-aspartate + NADPH + H(+) [RHEA:24284]
Step 3 of 4: 4-hydroxy-tetrahydrodipicolinate synthase (EC 4.3.3.7). Genes: dapA (ZRA01_11340, A0A4Y4CQ87)
  L-aspartate 4-semialdehyde + pyruvate = (2S,4S)-4-hydroxy-2,3,4,5-tetrahydrodipicolinate + H2O + H(+) [RHEA:34171]
Step 4 of 4: 4-hydroxy-tetrahydrodipicolinate reductase (EC 1.17.1.8). Genes: dapB_1 (ZRA01_06270, A0A4Y4CSX6)
  (S)-2,3,4,5-tetrahydrodipicolinate + NAD(+) + H2O = (2S,4S)-4-hydroxy-2,3,4,5-tetrahydrodipicolinate + NADH + H(+) [RHEA:35323]
  (S)-2,3,4,5-tetrahydrodipicolinate + NADP(+) + H2O = (2S,4S)-4-hydroxy-2,3,4,5-tetrahydrodipicolinate + NADPH + H(+) [RHEA:35331]

Sub-pathway: LL-2,6-diaminopimelate from (S)-tetrahydrodipicolinate (succinylase route)
Step 1 of 3: 2,3,4,5-tetrahydropyridine-2,6-dicarboxylate N-succinyltransferase (EC 2.3.1.117). Genes: dapD (ZRA01_02730, A0A4Y4CUD1)
  (S)-2,3,4,5-tetrahydrodipicolinate + succinyl-CoA + H2O = (S)-2-succinylamino-6-oxoheptanedioate + CoA [RHEA:17325]
Step 3 of 3: succinyl-diaminopimelate desuccinylase (EC 3.5.1.18). Genes: dapE (ZRA01_02750, A0A4Y4CQ79)
  N-succinyl-(2S,6S)-2,6-diaminopimelate + H2O = (2S,6S)-2,6-diaminopimelate + succinate [RHEA:22608]

Sub-pathway: DL-2,6-diaminopimelate from LL-2,6-diaminopimelate
Step 1 of 1: diaminopimelate epimerase (EC 5.1.1.7). Genes: dapF (ZRA01_20310, A0A4Y4CSS2)
  (2S,6S)-2,6-diaminopimelate = meso-2,6-diaminopimelate [RHEA:15393]

Sub-pathway: L-lysine from DL-2,6-diaminopimelate
Step 1 of 1: diaminopimelate decarboxylase (EC 4.1.1.20). Genes: lysA (ZRA01_14940, A0A4Y4CR73)
  meso-2,6-diaminopimelate + H(+) = L-lysine + CO2 [RHEA:15101]
